EMBL GEMs Intrasporangium calvum DSM 43043: Lipids
Organism: Intrasporangium calvum DSM 43043
5 reactions and 5 genes.
The model file names no subsystems; reactions are grouped by the subsystem or pathway that their identifiers have in BiGG, VMH, KEGG or MetaCyc, so a group may be only a fragment of its pathway.

- Acetyl-CoA + Decanoyl CoA <-> 3-Oxododecanoyl-CoA + CoA in the cytosol. Acetyl CoA C acyltransferase  decanoyl CoA (EC 2.3.1.16), encoded by WP_013491781.1.
- Acetyl-CoA + Dodecanoyl CoA n C120CoA <-> 3-Oxotetradecanoyl-CoA + CoA in the cytosol. Acetyl CoA C acyltransferase  dodecanoyl CoA, encoded by WP_013491781.1.
- O2 + 2 2-Methylbutanoyl-CoA -> 2 H2O + 2 Trans-2-Methylbut-2-enoyl-CoA in the cytosol. Acyl CoA dehydrogenase  2 methylbutnoyl CoA (EC 1.3.99.2), encoded by WP_013492068.1 or WP_013493964.1.
- NAD+ + Decanoyl CoA <-> Trans-Dec-2-enoyl-CoA + H+ + NADH in the cytosol. Acyl CoA dehydrogenase  decanoyl CoA (EC 1.1.1, 1.3.99.3), encoded by WP_013491245.1 or WP_041308473.1.
- NAD+ + Dodecanoyl CoA n C120CoA <-> H+ + NADH + Trans Dodec 2 enoyl CoA in the cytosol. Acyl CoA dehydrogenase  dodecanoyl CoA, encoded by WP_013491245.1 or WP_041308473.1.